Pathway: Lysine degradation - Azospirillum thiophilum
KEGG pathway ati00310
Organism: Azospirillum thiophilum (Prokaryotes > Bacteria > Alphaproteobacteria > Azospirillum)
Genes are placed on KEGG's reference pathway by orthology. The organism may not use every step.
Class: Metabolism > Amino acid metabolism

## Reactions
- 5-Aminopentanoate <=> 5-Oxopentanoate. 5-Aminopentanoate + 2-Oxoglutarate <=> 5-Oxopentanoate + L-Glutamate (R02274, EC 2.6.1.48). Catalysed by 4-aminobutyrate aminotransferase / (S)-3-amino-2-methylpropionate transaminase / 5-aminovalerate transaminase: AL072_15340.
- 5-Oxopentanoate <=> Glutarate. 5-Oxopentanoate + NAD+ + H2O <=> Glutarate + NADH + H+ (R02401, EC 1.2.1.20). Catalysed by succinate-semialdehyde dehydrogenase / glutarate-semialdehyde dehydrogenase: gabD (AL072_15335), AL072_22470.
- Glutarate => Glutaryl-CoA. Glutarate + Succinyl-CoA <=> Glutaryl-CoA + Succinate (R13035, EC 2.8.3.-). Catalysed by glutaryl-CoA transferase: AL072_15345.
- Glutaryl-CoA => Crotonoyl-CoA. Glutaryl-CoA + Electron-transferring flavoprotein <=> Crotonoyl-CoA + Reduced electron-transferring flavoprotein + CO2 (R02488, EC 1.3.8.6). Catalysed by glutaryl-CoA dehydrogenase: AL072_24330.
- Crotonoyl-CoA => (S)-3-Hydroxybutanoyl-CoA. (S)-3-Hydroxybutanoyl-CoA <=> Crotonoyl-CoA + H2O (R03026, EC 4.2.1.17). Catalysed by enoyl-CoA hydratase: AL072_03910.
- Acetoacetyl-CoA => Acetyl-CoA. 2 Acetyl-CoA <=> CoA + Acetoacetyl-CoA (R00238, EC 2.3.1.9). Catalysed by acetyl-CoA C-acetyltransferase: AL072_07380, AL072_16980, AL072_21665, AL072_21880, AL072_27160, AL072_27615, AL072_28335.
- L-Lysine <=> D-Lysine (R00460, EC 5.1.1.10). Catalysed by amino-acid racemase: AL072_30485.
- Delta1-Piperideine-2-carboxylate => L-Pipecolate. L-Pipecolate + NADP+ <=> Delta1-Piperideine-2-carboxylate + NADPH + H+ (R02203, EC 1.5.1.1). Catalysed by 1-piperideine-2-carboxylate/1-pyrroline-2-carboxylate reductase [NAD(P)H]: AL072_25090.
- L-Pipecolate => (S)-2,3,4,5-Tetrahydropyridine-2-carboxylate. (S)-2,3,4,5-Tetrahydropyridine-2-carboxylate <=> L-Pipecolate (R08414). Catalysed by L-pipecolate oxidase: AL072_18505.
- L-2-Aminoadipate 6-semialdehyde <=> L-2-Aminoadipate (R13037). Catalysed by L-aminoadipate-semialdehyde dehydrogenase: AL072_14445.
- [Dihydrolipoyllysine-residue succinyltransferase] S-glutaryldihydrolipoyllysine => Glutaryl-CoA. Glutaryl-CoA + Enzyme N6-(dihydrolipoyl)lysine <=> CoA + [Dihydrolipoyllysine-residue succinyltransferase] S-glutaryldihydrolipoyllysine (R02571, EC 2.3.1.61). Catalysed by 2-oxoglutarate dehydrogenase E2 component (dihydrolipoamide succinyltransferase): AL072_02335.
- Enzyme N6-(dihydrolipoyl)lysine => Enzyme N6-(lipoyl)lysine. Enzyme N6-(dihydrolipoyl)lysine + NAD+ <=> Enzyme N6-(lipoyl)lysine + NADH + H+ (R07618, EC 1.8.1.4). Catalysed by dihydrolipoyl dehydrogenase: AL072_06405, AL072_12245, AL072_18795.
- L-Lysine <=> (3S)-3,6-Diaminohexanoate (R00461, EC 5.4.3.2). Catalysed by lysine 2,3-aminomutase: AL072_03075.
- Acetoacetate + Butanoyl-CoA => Acetoacetyl-CoA. Butanoyl-CoA + Acetoacetate <=> Butanoic acid + Acetoacetyl-CoA (R01365, EC 2.8.3.9). Catalysed by acetate CoA/acetoacetate CoA-transferase alpha subunit: AL072_21865, AL072_23400; acetate CoA/acetoacetate CoA-transferase beta subunit: AL072_21870, AL072_23405.
- D-Lysine <=> 6-Amino-2-oxohexanoate. D-Lysine + 2-Oxo acid <=> 6-Amino-2-oxohexanoate + D-Amino acid (R02851, EC 2.6.1.21). Catalysed by D-alanine transaminase: AL072_18025.
- Delta1-Piperideine-2-carboxylate => L-Pipecolate. L-Pipecolate + NAD+ <=> Delta1-Piperideine-2-carboxylate + NADH + H+ (R02201, EC 1.5.1.1). Catalysed by 1-piperideine-2-carboxylate/1-pyrroline-2-carboxylate reductase [NAD(P)H]: AL072_25090.
- 4-Trimethylammoniobutanal => 4-Trimethylammoniobutanoate. 4-Trimethylammoniobutanal + NAD+ + H2O <=> 4-Trimethylammoniobutanoate + NADH + H+ (R03283, EC 1.2.1.3). Catalysed by aldehyde dehydrogenase (NAD+): AL072_27450, AL072_30455.
